A KEGG organism pathway
Organism: Candidatus Kaiserbacteria bacterium NC_groundwater_79_Ag_B-0.1um_58_26 (Prokaryotes > Bacteria > Bacteria incertae sedis > Bacteria candidate phyla)
Genes are placed on KEGG's reference pathway by orthology. The organism may not use every step.

[Reaction sequence 1 (genes listed for only part of it)]
1. L-Aspartate => 4-Phospho-L-aspartate. ATP + L-Aspartate <=> ADP + 4-Phospho-L-aspartate (R00480, EC 2.7.2.4). Catalysed by aspartate kinase: HYS26_03665.
2. 4-Phospho-L-aspartate => L-Aspartate 4-semialdehyde. L-Aspartate 4-semialdehyde + Orthophosphate + NADP+ <=> 4-Phospho-L-aspartate + NADPH + H+ (R02291, EC 1.2.1.11). Catalysed by aspartate-semialdehyde dehydrogenase: asd (HYS26_03660).
3. L-Aspartate 4-semialdehyde <=> L-Homoserine. Reaction R01773 or R01775. No gene is listed for this step.
4. L-Homoserine => O-Phospho-L-homoserine. Reaction R01771. No gene is listed for this step.
5. O-Phospho-L-homoserine => L-Threonine. O-Phospho-L-homoserine + H2O <=> L-Threonine + Orthophosphate (R01466, EC 4.2.3.1). Catalysed by threonine synthase: HYS26_01355.

[Further reactions]
Glycine <=> L-Serine. 5,10-Methylenetetrahydrofolate + Glycine + H2O <=> Tetrahydrofolate + L-Serine (R00945, EC 2.1.2.1). Catalysed by glycine hydroxymethyltransferase: HYS26_02360.
Glycine <=> L-2-Amino-3-oxobutanoic acid. Acetyl-CoA + Glycine <=> CoA + L-2-Amino-3-oxobutanoic acid (R00371, EC 2.3.1.29). Catalysed by glycine C-acetyltransferase: HYS26_03350.
L-Threonine => L-2-Amino-3-oxobutanoic acid. L-Threonine + NAD+ <=> L-2-Amino-3-oxobutanoic acid + NADH + H+ (R01465, EC 1.1.1.103). Catalysed by threonine 3-dehydrogenase: HYS26_03360.
2-Phospho-D-glycerate <=> 3-Phospho-D-glycerate (R01518, EC 5.4.2.11). Catalysed by 2,3-bisphosphoglycerate-dependent phosphoglycerate mutase: HYS26_03780; 2,3-bisphosphoglycerate-dependent phosphoglycerate mutase: HYS26_03540.

Name of this pathway: Glycine, serine and threonine metabolism - Candidatus Kaiserbacteria bacterium NC_groundwater_79_Ag_B-0.1um_58_26
KEGG pathway kbn00260
Class: Metabolism > Amino acid metabolism
